Malonyl-CoA biosynthesis in Alistipes indistinctus YIT 12060

Class: Lipid metabolism. Proteins placed by automatic annotation (unreviewed entries).

Other members. Genes: HMPREF9450_02330 (G5HBM0)
